Organism: Komagataeibacter swingsii. Proteins placed by automatic annotation (unreviewed entries).

Sub-pathway: glutaryl-CoA from L-lysine
Step 6 of 6: dihydrolipoyllysine-residue succinyltransferase (EC 2.3.1.61). Genes: CFR76_05710 (A0A2V4R0N5)
  N(6)-[(R)-dihydrolipoyl]-L-lysyl-[protein] + succinyl-CoA = N(6)-[(R)-S(8)-succinyldihydrolipoyl]-L-lysyl-[protein] + CoA [RHEA:15213]

Pathway: L-lysine degradation via saccharopine pathway (amino-acid degradation) in Komagataeibacter swingsii.
